Triacylglycerol biosynthesis in Pseudonocardia asaccharolytica DSM 44247 = NBRC 16224

Class: Glycerolipid metabolism. Proteins placed by automatic annotation (unreviewed entries).

Member: diacylglycerol O-acyltransferase (EC 2.3.1.20). Genes: PA7_36690 (A0A511D4W5), PA7_37370 (A0A511D526)
  an acyl-CoA + a 1,2-diacyl-sn-glycerol = a triacyl-sn-glycerol + CoA [RHEA:10868]
